Fatty acid biosynthesis in Streptomyces odorifer

Class: Lipid metabolism. Proteins placed by automatic annotation (unreviewed entries).

Member: beta-ketoacyl-[acyl-carrier-protein] synthase III (EC 2.3.1.180). Genes: fabH (G6W59_12655, A0A7Y6C8S9), fabH (G6W59_01435, A0A7Y6EXM5)
  malonyl-[ACP] + acetyl-CoA + H(+) = 3-oxobutanoyl-[ACP] + CO2 + CoA [RHEA:12080]
Member: 3-oxoacyl-[acyl-carrier-protein] reductase (EC 1.1.1.100). Genes: fabG (G6W59_27765, A0A7Y6F542)
  a (3R)-hydroxyacyl-[ACP] + NADP(+) = a 3-oxoacyl-[ACP] + NADPH + H(+) [RHEA:17397]
Member: beta-ketoacyl-[acyl-carrier-protein] synthase I (EC 2.3.1.41); beta-ketoacyl-[acyl-carrier-protein] synthase II (EC 2.3.1.179). Genes: G6W59_12665 (A0A7Y6C8T7)
  a fatty acyl-[ACP] + malonyl-[ACP] + H(+) = a 3-oxoacyl-[ACP] + holo-[ACP] + CO2 [RHEA:22836]
  (9Z)-hexadecenoyl-[ACP] + malonyl-[ACP] + H(+) = 3-oxo-(11Z)-octadecenoyl-[ACP] + holo-[ACP] + CO2 [RHEA:55040]
Other members. Genes: acpP (G6W59_12660, A0A7Y6C9H6)
